Desulfovibrio desulfuricans L4
==============================

Carbohydrate-active enzymes of this genome, by CAZy family (locus or protein name [GenBank protein]).
Taxonomy ID: 876
Lineage: cellular organisms; Bacteria; Pseudomonadati; Thermodesulfobacteriota; Desulfovibrionia; Desulfovibrionales; Desulfovibrionaceae; Desulfovibrio
Glycoside Hydrolases (GH) in 13 proteins; GlycosylTransferases (GT) in 48 proteins; Carbohydrate Esterases (CE) in 1 proteins; Carbohydrate-Binding Modules (CBM) in 2 proteins

GH3 (1): J8J02_10105 [QTO41863.1]
GH13 (2): J8J02_07785 [QTO39064.1]; J8J02_03025 [QTO41782.1]
GH18 (1): J8J02_07455 [QTO41708.1]
GH23 (2): J8J02_13425 [QTO41915.1]; J8J02_10735 [QTO39596.1]
GH23+CBM50+CBM50+CBM50 (1): J8J02_12875 [QTO41906.1]
GH57 (1): J8J02_12180 [QTO39853.1]
GH102 (1): J8J02_04485 [QTO41166.1]
GH103 (1): J8J02_03700 [QTO41794.1]
GH133 (1): J8J02_12190 [QTO39855.1]
GT1 (1): J8J02_03665 [QTO41021.1]
GT2 (19): J8J02_07440 [QTO41705.1]; J8J02_10155 [QTO39494.1]; J8J02_05820 [QTO41413.1]; J8J02_12385 [QTO39888.1]; J8J02_06050 [QTO41450.1]; J8J02_03670 [QTO41022.1]; J8J02_08110 [QTO39119.1]; J8J02_10835 [QTO39616.1]; J8J02_11190 [QTO39677.1]; J8J02_13990 [QTO40173.1]; J8J02_11210 [QTO39681.1]; J8J02_06080 [QTO41456.1]; J8J02_11205 [QTO39680.1]; J8J02_01545 [QTO40635.1]; J8J02_12765 [QTO39957.1]; J8J02_14440 [QTO40257.1]; J8J02_00195 [QTO41744.1]; J8J02_14500 [QTO40269.1]; J8J02_01210 [QTO40578.1]
GT3+GT35 (1): J8J02_12175 (GlgP) [QTO39852.1]
GT4 (9): J8J02_14385 [QTO40247.1]; J8J02_12185 [QTO39854.1]; J8J02_13335 [QTO40058.1]; J8J02_11975 [QTO39816.1]; J8J02_13345 [QTO40060.1]; J8J02_11200 [QTO39679.1]; J8J02_05955 [QTO41433.1]; J8J02_05975 [QTO41437.1]; J8J02_06515 [QTO41538.1]
GT8 (1): J8J02_14520 [QTO40272.1]
GT9 (4): J8J02_09310 [QTO39339.1]; J8J02_01660 [QTO40658.1]; J8J02_03460 [QTO40987.1]; J8J02_07275 [QTO41677.1]
GT11 (1): J8J02_01555 [QTO40637.1]
GT21 (1): J8J02_05965 [QTO41435.1]
GT28 (1): J8J02_06775 (MurG) [QTO41588.1]
GT51 (2): J8J02_02050 [QTO40729.1]; J8J02_11800 (PbpC) [QTO41888.1]
GT66 (1): J8J02_02970 [QTO41780.1]
GT84+GH189+GH94 (1): J8J02_08580 [QTO39206.1]
GT119 (2): J8J02_06770 (FtsW) [QTO41587.1]; J8J02_01115 (RodA) [QTO41758.1]
GT121 (1): J8J02_11550 [QTO39744.1]
GTnc (2): J8J02_14990 [QTO40356.1]; J8J02_06540 [QTO41543.1]
CE4 (1): J8J02_00495 [QTO40449.1]
CBM13 (1): J8J02_02855 [QTO40877.1]